Purine metabolism - Cellulosimicrobium protaetiae
KEGG pathway cprt00230
Organism: Cellulosimicrobium protaetiae (Prokaryotes > Bacteria > Actinomycetota > Cellulosimicrobium)
The steps and any description are KEGG's general ones. This genome's genes are matched to them by orthology.
Class: Metabolism > Nucleotide metabolism

De novo purine biosynthesis, PRPP + glutamine => IMP (module M00048, complete in this genome)
1) 5-Phospho-alpha-D-ribose 1-diphosphate + L-Glutamine => 5-Phosphoribosylamine. 5-Phosphoribosylamine + Diphosphate + L-Glutamate <=> L-Glutamine + 5-Phospho-alpha-D-ribose 1-diphosphate + H2O (R01072, EC 2.4.2.14). Catalysed by amidophosphoribosyltransferase: FIC82_018605.
2) 5-Phosphoribosylamine => 5'-Phosphoribosylglycinamide. ATP + 5-Phosphoribosylamine + Glycine <=> ADP + Orthophosphate + 5'-Phosphoribosylglycinamide (R04144, EC 6.3.4.13). Catalysed by phosphoribosylamine---glycine ligase: purD (FIC82_019020).
3) 5'-Phosphoribosylglycinamide => 5'-Phosphoribosyl-N-formylglycinamide. 10-Formyltetrahydrofolate + 5'-Phosphoribosylglycinamide <=> Tetrahydrofolate + 5'-Phosphoribosyl-N-formylglycinamide (R04325, EC 2.1.2.2). Catalysed by phosphoribosylglycinamide formyltransferase 1: FIC82_016125.
4) 5'-Phosphoribosyl-N-formylglycinamide => 2-(Formamido)-N1-(5'-phosphoribosyl)acetamidine. ATP + 5'-Phosphoribosyl-N-formylglycinamide + L-Glutamine + H2O <=> ADP + Orthophosphate + 2-(Formamido)-N1-(5'-phosphoribosyl)acetamidine + L-Glutamate (R04463, EC 6.3.5.3). Catalysed by phosphoribosylformylglycinamidine synthase subunit PurS: purS (FIC82_018990); phosphoribosylformylglycinamidine synthase subunit PurQ / glutaminase: purQ (FIC82_018985); phosphoribosylformylglycinamidine synthase subunit PurL: purL (FIC82_018825).
5) 2-(Formamido)-N1-(5'-phosphoribosyl)acetamidine => Aminoimidazole ribotide. ATP + 2-(Formamido)-N1-(5'-phosphoribosyl)acetamidine <=> ADP + Orthophosphate + Aminoimidazole ribotide (R04208, EC 6.3.3.1). Catalysed by phosphoribosylformylglycinamidine cyclo-ligase: FIC82_018600.
6) Aminoimidazole ribotide => 5-Carboxyamino-1-(5-phospho-D-ribosyl)imidazole. ATP + Aminoimidazole ribotide + HCO3- <=> ADP + Orthophosphate + 5-Carboxyamino-1-(5-phospho-D-ribosyl)imidazole (R07404, EC 6.3.4.18). Catalysed by 5-(carboxyamino)imidazole ribonucleotide synthase: FIC82_007580.
7) 5-Carboxyamino-1-(5-phospho-D-ribosyl)imidazole <=> 1-(5-Phospho-D-ribosyl)-5-amino-4-imidazolecarboxylate (R07405, EC 5.4.99.18). Catalysed by 5-(carboxyamino)imidazole ribonucleotide mutase: purE (FIC82_007585).
8) 1-(5-Phospho-D-ribosyl)-5-amino-4-imidazolecarboxylate <=> 1-(5'-Phosphoribosyl)-5-amino-4-(N-succinocarboxamide)-imidazole. ATP + 1-(5-Phospho-D-ribosyl)-5-amino-4-imidazolecarboxylate + L-Aspartate <=> ADP + Orthophosphate + 1-(5'-Phosphoribosyl)-5-amino-4-(N-succinocarboxamide)-imidazole (R04591, EC 6.3.2.6). Catalysed by phosphoribosylaminoimidazole-succinocarboxamide synthase: FIC82_019010.
9) 1-(5'-Phosphoribosyl)-5-amino-4-(N-succinocarboxamide)-imidazole <=> 1-(5'-Phosphoribosyl)-5-amino-4-imidazolecarboxamide. 1-(5'-Phosphoribosyl)-5-amino-4-(N-succinocarboxamide)-imidazole <=> Fumarate + 1-(5'-Phosphoribosyl)-5-amino-4-imidazolecarboxamide (R04559, EC 4.3.2.2). Catalysed by adenylosuccinate lyase: purB (FIC82_000410).
10) 1-(5'-Phosphoribosyl)-5-amino-4-imidazolecarboxamide => 1-(5'-Phosphoribosyl)-5-formamido-4-imidazolecarboxamide. 10-Formyltetrahydrofolate + 1-(5'-Phosphoribosyl)-5-amino-4-imidazolecarboxamide <=> Tetrahydrofolate + 1-(5'-Phosphoribosyl)-5-formamido-4-imidazolecarboxamide (R04560, EC 2.1.2.3). Catalysed by phosphoribosylaminoimidazolecarboxamide formyltransferase / IMP cyclohydrolase: purH (FIC82_016110).
11) 1-(5'-Phosphoribosyl)-5-formamido-4-imidazolecarboxamide <=> IMP. IMP + H2O <=> 1-(5'-Phosphoribosyl)-5-formamido-4-imidazolecarboxamide (R01127, EC 3.5.4.10). Catalysed by phosphoribosylaminoimidazolecarboxamide formyltransferase / IMP cyclohydrolase: purH.

Guanine ribonucleotide biosynthesis, IMP => GDP,GTP (module M00050, complete in this genome)
1) IMP => Xanthosine 5'-phosphate. IMP + NAD+ + H2O <=> Xanthosine 5'-phosphate + NADH + H+ (R01130, EC 1.1.1.205). Catalysed by IMP dehydrogenase: FIC82_016395, guaB (FIC82_016410).
2) Xanthosine 5'-phosphate => GMP. ATP + Xanthosine 5'-phosphate + Ammonia <=> AMP + Diphosphate + GMP (R01230, EC 6.3.5.2). Catalysed by GMP synthase (glutamine-hydrolysing): guaA (FIC82_016285), FIC82_005370. Alternatively: ATP + Xanthosine 5'-phosphate + L-Glutamine + H2O <=> AMP + Diphosphate + GMP + L-Glutamate (R01231, EC 6.3.5.2). Catalysed by GMP synthase (glutamine-hydrolysing): guaA, FIC82_005370.
3) GMP <=> GDP. ATP + GMP <=> ADP + GDP (R00332, EC 2.7.4.8). Catalysed by guanylate kinase: gmk (FIC82_012210).
4) GDP <=> GTP. ATP + GDP <=> ADP + GTP (R00330, EC 2.7.4.6). Catalysed by nucleoside-diphosphate kinase: ndk (FIC82_013985).

Adenine ribonucleotide biosynthesis, IMP => ADP,ATP (module M00049, complete in this genome)
1) IMP => N6-(1,2-Dicarboxyethyl)-AMP. GTP + IMP + L-Aspartate <=> GDP + Orthophosphate + N6-(1,2-Dicarboxyethyl)-AMP (R01135, EC 6.3.4.4). Catalysed by adenylosuccinate synthase: FIC82_019025.
2) N6-(1,2-Dicarboxyethyl)-AMP => AMP. N6-(1,2-Dicarboxyethyl)-AMP <=> Fumarate + AMP (R01083, EC 4.3.2.2). Catalysed by adenylosuccinate lyase: purB.
3) AMP <=> ADP. ATP + AMP <=> 2 ADP (R00127, EC 2.7.4.3). Catalysed by adenylate kinase: FIC82_016615.
4) ADP <=> ATP. ATP + NDP <=> ADP + Nucleoside triphosphate (R00331, EC 2.7.4.6). Catalysed by nucleoside-diphosphate kinase: ndk.

Deoxyribonucleotide biosynthesis, ADP/GDP/CDP/UDP => dATP/dGTP/dCTP/dUTP (module M00053, complete in this genome)
1) ADP => dADP. dADP + Thioredoxin disulfide + H2O <=> Thioredoxin + ADP (R02017, EC 1.17.4.1). Catalysed by ribonucleoside-diphosphate reductase alpha chain: nrdE (FIC82_008270); ribonucleoside-diphosphate reductase beta chain: nrdF (FIC82_008275).
2) dADP <=> dATP. ATP + dADP <=> ADP + dATP (R01137, EC 2.7.4.6). Catalysed by nucleoside-diphosphate kinase: ndk.
3) New starting compound: GDP => dGDP. dGDP + Thioredoxin disulfide + H2O <=> GDP + Thioredoxin (R02019, EC 1.17.4.1). Catalysed by ribonucleoside-diphosphate reductase alpha chain: nrdE; ribonucleoside-diphosphate reductase beta chain: nrdF.
4) dGDP <=> dGTP. ATP + dGDP <=> ADP + dGTP (R01857, EC 2.7.4.6). Catalysed by nucleoside-diphosphate kinase: ndk.
5) New starting compound: CDP => dCDP. dCDP + Thioredoxin disulfide + H2O <=> Thioredoxin + CDP (R02024, EC 1.17.4.1). Catalysed by ribonucleoside-diphosphate reductase alpha chain: nrdE; ribonucleoside-diphosphate reductase beta chain: nrdF.
6) dCDP => dCTP. ATP + dCDP <=> ADP + dCTP (R02326, EC 2.7.4.6). Catalysed by nucleoside-diphosphate kinase: ndk.
7) New starting compound: UDP => dUDP. dUDP + Thioredoxin disulfide + H2O <=> Thioredoxin + UDP (R02018, EC 1.17.4.1). Catalysed by ribonucleoside-diphosphate reductase alpha chain: nrdE; ribonucleoside-diphosphate reductase beta chain: nrdF.
8) dUDP => dUTP. ATP + dUDP <=> ADP + dUTP (R02331, EC 2.7.4.6). Catalysed by nucleoside-diphosphate kinase: ndk.

Purine degradation, xanthine => urea (module M00546, partly present)
1) Xanthine => Urate. Reaction R02103 or R02107. No gene is listed for this step.
2) Urate => 5-Hydroxyisourate. Urate + Oxygen + H2O <=> 5-Hydroxyisourate + Hydrogen peroxide (R02106, EC 1.7.3.3). Catalysed by urate oxidase: pucL (FIC82_008685).
3) 5-Hydroxyisourate => 5-Hydroxy-2-oxo-4-ureido-2,5-dihydro-1H-imidazole-5-carboxylate. 5-Hydroxyisourate + H2O <=> 5-Hydroxy-2-oxo-4-ureido-2,5-dihydro-1H-imidazole-5-carboxylate (R06601, EC 3.5.2.17). Catalysed by 5-hydroxyisourate hydrolase: uraH (FIC82_008680).
4) 5-Hydroxy-2-oxo-4-ureido-2,5-dihydro-1H-imidazole-5-carboxylate => (S)-Allantoin. 5-Hydroxy-2-oxo-4-ureido-2,5-dihydro-1H-imidazole-5-carboxylate <=> (S)-Allantoin + CO2 (R06604, EC 4.1.1.97). Catalysed by 2-oxo-4-hydroxy-4-carboxy-5-ureidoimidazoline decarboxylase: uraD (FIC82_008675).
5) (S)-Allantoin <=> Allantoate. (S)-Allantoin + H2O <=> Allantoate (R02425, EC 3.5.2.5). Catalysed by allantoinase: allB (FIC82_008730).
6) Allantoate <=> Urea. Reaction R02422. No gene is listed for this step.

Adenine ribonucleotide degradation, AMP => Urate (module M00958, partly present)
1) AMP => IMP. Reaction R00181. No gene is listed for this step.
2) IMP => Inosine. IMP + H2O <=> Inosine + Orthophosphate (R01126, EC 3.1.3.5). Catalysed by 5'-nucleotidase: FIC82_009285; 5'-nucleotidase: FIC82_019065; 5'/3'-nucleotidase: FIC82_018495.
3) From the substrate of step 1: AMP => Adenosine. AMP + H2O <=> Adenosine + Orthophosphate (R00183, EC 3.1.3.5). Catalysed by 5'-nucleotidase: FIC82_009285; 5'-nucleotidase: FIC82_019065; 5'/3'-nucleotidase: FIC82_018495.
4) Adenosine => Inosine. Adenosine + H2O <=> Inosine + Ammonia (R01560, EC 3.5.4.4). Catalysed by adenosine deaminase: FIC82_015005, FIC82_016875; purine-nucleoside/S-methyl-5'-thioadenosine phosphorylase / adenosine deaminase: pgeF (FIC82_013335).
5) Inosine <=> Hypoxanthine. Inosine + Orthophosphate <=> Hypoxanthine + alpha-D-Ribose 1-phosphate (R01863, EC 2.4.2.1). Catalysed by purine-nucleoside phosphorylase: FIC82_014980; purine-nucleoside/S-methyl-5'-thioadenosine phosphorylase / adenosine deaminase: pgeF.
6) Hypoxanthine => Xanthine. Reaction R01768 or R01769. No gene is listed for this step.
7) Xanthine => Urate. Reaction R02103 or R02107. No gene is listed for this step.

Guanine ribonucleotide degradation, GMP => Urate (module M00959, partly present)
1) GMP => Guanosine. GMP + H2O <=> Guanosine + Orthophosphate (R01227, EC 3.1.3.5). Catalysed by 5'-nucleotidase: FIC82_009285; 5'-nucleotidase: FIC82_019065; 5'/3'-nucleotidase: FIC82_018495.
2) Guanosine <=> Guanine. Guanosine + Orthophosphate <=> Guanine + alpha-D-Ribose 1-phosphate (R02147, EC 2.4.2.1). Catalysed by purine-nucleoside phosphorylase: FIC82_014980; purine-nucleoside/S-methyl-5'-thioadenosine phosphorylase / adenosine deaminase: pgeF.
3) Guanine => Xanthine. Reaction R01676. No gene is listed for this step.
4) Xanthine => Urate. Reaction R02103 or R02107. No gene is listed for this step.

Further reactions
- D-Ribose 5-phosphate => 5-Phospho-alpha-D-ribose 1-diphosphate. ATP + D-Ribose 5-phosphate <=> AMP + 5-Phospho-alpha-D-ribose 1-diphosphate (R01049, EC 2.7.6.1). Catalysed by ribose-phosphate pyrophosphokinase: FIC82_006890.
- 1-(5'-Phosphoribosyl)-5-amino-4-imidazolecarboxamide <=> 5-Amino-4-imidazolecarboxyamide. 1-(5'-Phosphoribosyl)-5-amino-4-imidazolecarboxamide + Diphosphate <=> 5-Amino-4-imidazolecarboxyamide + 5-Phospho-alpha-D-ribose 1-diphosphate (R04378, EC 2.4.2.7). Catalysed by adenine phosphoribosyltransferase: FIC82_012440.
- Adenine => Hypoxanthine. Adenine + H2O <=> Hypoxanthine + Ammonia (R01244, EC 3.5.4.2). Catalysed by adenine deaminase: FIC82_009115.
- Hypoxanthine => IMP. IMP + Diphosphate <=> Hypoxanthine + 5-Phospho-alpha-D-ribose 1-diphosphate (R01132, EC 2.4.2.8). Catalysed by hypoxanthine phosphoribosyltransferase: hpt (FIC82_005860).
- Adenine <=> Deoxyadenosine. Deoxyadenosine + Orthophosphate <=> Adenine + 2-Deoxy-D-ribose 1-phosphate (R02557, EC 2.4.2.1). Catalysed by purine-nucleoside phosphorylase: FIC82_014980.
- dAMP <=> dADP. ATP + dAMP <=> ADP + dADP (R01547, EC 2.7.4.3). Catalysed by adenylate kinase: FIC82_016615.
- dAMP <=> Deoxyadenosine. dAMP + H2O <=> Deoxyadenosine + Orthophosphate (R02088, EC 3.1.3.5). Catalysed by 5'-nucleotidase: FIC82_009285; 5'-nucleotidase: FIC82_019065; 5'/3'-nucleotidase: FIC82_018495.
- Deoxyadenosine => Deoxyinosine. Deoxyadenosine + H2O <=> Deoxyinosine + Ammonia (R02556, EC 3.5.4.4). Catalysed by adenosine deaminase: FIC82_015005, FIC82_016875.
- Deoxyinosine <=> Hypoxanthine. Deoxyinosine + Orthophosphate <=> Hypoxanthine + 2-Deoxy-D-ribose 1-phosphate (R02748, EC 2.4.2.1). Catalysed by purine-nucleoside phosphorylase: FIC82_014980.
- AMP <=> Adenine. AMP + Diphosphate <=> Adenine + 5-Phospho-alpha-D-ribose 1-diphosphate (R00190, EC 2.4.2.7). Catalysed by adenine phosphoribosyltransferase: FIC82_012440.
- Inosine => Hypoxanthine. Inosine + H2O <=> Hypoxanthine + D-Ribose (R01770, EC 3.2.2.2). Catalysed by inosine/uridine nucleosidase: FIC82_006555.
- Adenosine <=> Adenine. Adenosine + Orthophosphate <=> Adenine + alpha-D-Ribose 1-phosphate (R01561, EC 2.4.2.1). Catalysed by purine-nucleoside phosphorylase: FIC82_014980; purine-nucleoside/S-methyl-5'-thioadenosine phosphorylase / adenosine deaminase: pgeF.
- Xanthine => Xanthosine 5'-phosphate. Xanthosine 5'-phosphate + Diphosphate <=> Xanthine + 5-Phospho-alpha-D-ribose 1-diphosphate (R02142, EC 2.4.2.8). Catalysed by hypoxanthine phosphoribosyltransferase: hpt.
- Xanthosine 5'-phosphate => Xanthosine. Xanthosine 5'-phosphate + H2O <=> Xanthosine + Orthophosphate (R02719, EC 3.1.3.5). Catalysed by 5'-nucleotidase: FIC82_009285; 5'-nucleotidase: FIC82_019065; 5'/3'-nucleotidase: FIC82_018495.
- Xanthosine <=> Xanthine. Xanthosine + Orthophosphate <=> Xanthine + alpha-D-Ribose 1-phosphate (R02297, EC 2.4.2.1). Catalysed by purine-nucleoside phosphorylase: FIC82_014980.
- (S)-Ureidoglycine => (S)-Ureidoglycolate. (S)-Ureidoglycine + H2O <=> (S)-Ureidoglycolate + Ammonia (R05554, EC 3.5.3.26). Catalysed by (S)-ureidoglycine aminohydrolase: FIC82_008710.
- Urea => HCO3- + Ammonia. Urea + 2 H2O <=> HCO3- + 2 Ammonia (R13420, EC 3.5.1.5). Catalysed by urease subunit alpha: FIC82_006140; urease subunit beta: ureB (FIC82_006135); urease subunit gamma: FIC82_006130.
- ADP => P1,P4-Bis(5'-adenosyl)tetraphosphate. ADP + ATP <=> Orthophosphate + P1,P4-Bis(5'-adenosyl)tetraphosphate (R00126, EC 2.7.7.53). Catalysed by ATP adenylyltransferase: FIC82_012520.
- ATP => 3',5'-Cyclic AMP. ATP <=> 3',5'-Cyclic AMP + Diphosphate (R00089, EC 4.6.1.1). Catalysed by adenylate cyclase: FIC82_014820.
- ATP => dATP. ATP + Formate <=> dATP + CO2 + H2O (R11634, EC 1.1.98.6). Catalysed by ribonucleoside-triphosphate reductase (formate): nrdD (FIC82_019615).
- GMP => IMP. IMP + Ammonia + NADP+ <=> GMP + NADPH + H+ (R01134, EC 1.7.1.7). Catalysed by GMP reductase: FIC82_012775.
- Guanine => GMP. GMP + Diphosphate <=> Guanine + 5-Phospho-alpha-D-ribose 1-diphosphate (R01229, EC 2.4.2.8). Catalysed by hypoxanthine phosphoribosyltransferase: hpt.
- dGTP => dGMP. dGTP + H2O <=> dGMP + Diphosphate (R01855, EC 3.6.1.-). Catalysed by XTP/dITP diphosphohydrolase: rdgB (FIC82_014630).
- dGMP <=> Deoxyguanosine. dGMP + H2O <=> Deoxyguanosine + Orthophosphate (R01968, EC 3.1.3.5). Catalysed by 5'-nucleotidase: FIC82_009285; 5'-nucleotidase: FIC82_019065; 5'/3'-nucleotidase: FIC82_018495.
- dGMP <=> dGDP. ATP + dGMP <=> ADP + dGDP (R02090, EC 2.7.4.8). Catalysed by guanylate kinase: gmk.
- N6-Succino-2-amino-2'-deoxyadenylate => dZMP. N6-Succino-2-amino-2'-deoxyadenylate <=> dZMP + Fumarate (R12851, EC 4.3.2.2). Catalysed by adenylosuccinate lyase: purB.
- dZMP => dZDP. dZMP + ATP <=> dZDP + ADP (R12852, EC 2.7.4.8). Catalysed by guanylate kinase: gmk.
- dZDP => dZTP. dZDP + ATP <=> dZTP + ADP (R12853, EC 2.7.4.6). Catalysed by nucleoside-diphosphate kinase: ndk.
- Deoxyguanosine <=> Guanine. Deoxyguanosine + Orthophosphate <=> Guanine + 2-Deoxy-D-ribose 1-phosphate (R01969, EC 2.4.2.1). Catalysed by purine-nucleoside phosphorylase: FIC82_014980.
- dGTP => Deoxyguanosine. dGTP + H2O <=> Deoxyguanosine + Triphosphate (R01856, EC 3.1.5.1). Catalysed by dGTPase: FIC82_009890.
- GTP => Guanosine 3'-diphosphate 5'-triphosphate. ATP + GTP <=> AMP + Guanosine 3'-diphosphate 5'-triphosphate (R00429, EC 2.7.6.5). Catalysed by GTP diphosphokinase / guanosine-3',5'-bis(diphosphate) 3'-diphosphatase: FIC82_012435; GTP pyrophosphokinase: FIC82_009540.
- Guanosine 3'-diphosphate 5'-triphosphate <=> Guanosine 3',5'-bis(diphosphate). Guanosine 3'-diphosphate 5'-triphosphate + H2O <=> Guanosine 3',5'-bis(diphosphate) + Orthophosphate (R03409, EC 3.6.1.11, 3.6.1.40). Catalysed by exopolyphosphatase / guanosine-5'-triphosphate,3'-diphosphate pyrophosphatase: FIC82_000460, FIC82_007095.
- Guanosine 3',5'-bis(diphosphate) <=> GDP. Guanosine 3',5'-bis(diphosphate) + H2O <=> GDP + Diphosphate (R00336, EC 3.1.7.2). Catalysed by GTP diphosphokinase / guanosine-3',5'-bis(diphosphate) 3'-diphosphatase: FIC82_012435.
- GTP => 3',5'-Cyclic GMP. GTP <=> 3',5'-Cyclic GMP + Diphosphate (R00434, EC 4.6.1.1). Catalysed by adenylate cyclase: FIC82_014820.
- GTP => dGTP. GTP + Formate <=> dGTP + CO2 + H2O (R11633, EC 1.1.98.6). Catalysed by ribonucleoside-triphosphate reductase (formate): nrdD.
- IDP <=> ITP. ATP + IDP <=> ADP + ITP (R00722, EC 2.7.4.6). Catalysed by nucleoside-diphosphate kinase: ndk.
- ITP => IMP. ITP + H2O <=> IMP + Diphosphate (R00720, EC 3.6.1.66). Catalysed by XTP/dITP diphosphohydrolase: rdgB.
- alpha-D-Ribose 1-phosphate <=> D-Ribose 5-phosphate (R01057, EC 5.4.2.2). Catalysed by phosphoglucomutase: FIC82_019645.
- XTP => Xanthosine 5'-phosphate. XTP + H2O <=> Xanthosine 5'-phosphate + Diphosphate (R02720, EC 3.6.1.66). Catalysed by XTP/dITP diphosphohydrolase: rdgB.
- dIDP <=> dITP. ATP + dIDP <=> ADP + dITP (R03530, EC 2.7.4.6). Catalysed by nucleoside-diphosphate kinase: ndk.
- dITP => 2'-Deoxyinosine 5'-phosphate. dITP + H2O <=> 2'-Deoxyinosine 5'-phosphate + Diphosphate (R03531, EC 3.6.1.66). Catalysed by XTP/dITP diphosphohydrolase: rdgB.
- 3'-AMP => Adenosine. 3'-AMP + H2O <=> Adenosine + Orthophosphate (R01562, EC 3.1.3.6). Catalysed by 5'/3'-nucleotidase: FIC82_018495.
- Guanosine 3'-phosphate => Guanosine. Guanosine 3'-phosphate + H2O <=> Guanosine + Orthophosphate (R02148, EC 3.1.3.6). Catalysed by 5'/3'-nucleotidase: FIC82_018495.
- Sulfate => Adenylyl sulfate. ATP + Sulfate <=> Diphosphate + Adenylyl sulfate (R00529, EC 2.7.7.4). Catalysed by sulfate adenylyltransferase subunit 1: FIC82_016245; sulfate adenylyltransferase subunit 2: cysD (FIC82_016240).
- Adenylyl sulfate => P1,P4-Bis(5'-adenosyl)tetraphosphate. Adenylyl sulfate + ATP <=> Sulfate + P1,P4-Bis(5'-adenosyl)tetraphosphate (R01618, EC 2.7.7.53). Catalysed by ATP adenylyltransferase: FIC82_012520.

Modules complete in this genome
- De novo purine biosynthesis, PRPP + glutamine => IMP (M00048)
- Adenine ribonucleotide biosynthesis, IMP => ADP,ATP (M00049)
- Guanine ribonucleotide biosynthesis, IMP => GDP,GTP (M00050)
- Deoxyribonucleotide biosynthesis, ADP/GDP/CDP/UDP => dATP/dGTP/dCTP/dUTP (M00053)
- PRPP biosynthesis, ribose-5P => PRPP (M00005)
